Tricarboxylic acid cycle in Carboxydocella thermautotrophica DSM 16521

Class: Carbohydrate metabolism. Proteins placed by automatic annotation (unreviewed entries).

Sub-pathway: succinate from succinyl-CoA (ligase route)
Step 1 of 1: succinate--CoA ligase (ADP-forming) (EC 6.2.1.5); succinate--CoA ligase (GDP-forming) (EC 6.2.1.4). Genes: sucD (SAMN02745885_00135, A0A1T4LBW2), sucC (SAMN02745885_00136, A0A1T4LBY7)
  succinate + ATP + CoA = succinyl-CoA + ADP + phosphate [RHEA:17661]
  GTP + succinate + CoA = succinyl-CoA + GDP + phosphate [RHEA:22120]

Not placed at a step:
Other members. Genes: SAMN02745885_01988 (A0A1T4R994)
